MapMan bin: Protein homeostasis > ubiquitin-proteasome system > ubiquitin-fold protein conjugation > ubiquitin conjugation (ubiquitylation) > ubiquitin-ligase E3 activities > RING-domain E3 ligase activities > RING-H2-class ligase activities
Species: Durio zibethinus
Database: MapMan bin assignment (PLAZA 5.0)
Identifier: 19.2.2.1.4.3.3
Parent bin: Protein homeostasis > ubiquitin-proteasome system > ubiquitin-fold protein conjugation > ubiquitin conjugation (ubiquitylation) > ubiquitin-ligase E3 activities > RING-domain E3 ligase activities
Child terms with annotated genes: Protein homeostasis > ubiquitin-proteasome system > ubiquitin-fold protein conjugation > ubiquitin conjugation (ubiquitylation) > ubiquitin-ligase E3 activities > RING-domain E3 ligase activities > RING-H2-class ligase activities > ATL-subclass ligase (92); Protein homeostasis > ubiquitin-proteasome system > ubiquitin-fold protein conjugation > ubiquitin conjugation (ubiquitylation) > ubiquitin-ligase E3 activities > RING-domain E3 ligase activities > RING-H2-class ligase activities > BTL-subclass ligase (14); Protein homeostasis > ubiquitin-proteasome system > ubiquitin-fold protein conjugation > ubiquitin conjugation (ubiquitylation) > ubiquitin-ligase E3 activities > RING-domain E3 ligase activities > RING-H2-class ligase activities > CTL-subclass ligase (25); Protein homeostasis > ubiquitin-proteasome system > ubiquitin-fold protein conjugation > ubiquitin conjugation (ubiquitylation) > ubiquitin-ligase E3 activities > RING-domain E3 ligase activities > RING-H2-class ligase activities > ubiquitin protein ligase (BRIZ) (2); Protein homeostasis > ubiquitin-proteasome system > ubiquitin-fold protein conjugation > ubiquitin conjugation (ubiquitylation) > ubiquitin-ligase E3 activities > RING-domain E3 ligase activities > RING-H2-class ligase activities > ubiquitin protein ligase (RIN) (2); Protein homeostasis > ubiquitin-proteasome system > ubiquitin-fold protein conjugation > ubiquitin conjugation (ubiquitylation) > ubiquitin-ligase E3 activities > RING-domain E3 ligase activities > RING-H2-class ligase activities > ubiquitin protein ligase (RFI2) (5); Protein homeostasis > ubiquitin-proteasome system > ubiquitin-fold protein conjugation > ubiquitin conjugation (ubiquitylation) > ubiquitin-ligase E3 activities > RING-domain E3 ligase activities > RING-H2-class ligase activities > ubiquitin protein ligase (RIE1) (15); Protein homeostasis > ubiquitin-proteasome system > ubiquitin-fold protein conjugation > ubiquitin conjugation (ubiquitylation) > ubiquitin-ligase E3 activities > RING-domain E3 ligase activities > RING-H2-class ligase activities > ubiquitin protein ligase (BRH) (5)

Protein homeostasis > ubiquitin-proteasome system > ubiquitin-fold protein conjugation > ubiquitin conjugation (ubiquitylation) > ubiquitin-ligase E3 activities > RING-domain E3 ligase activities > RING-H2-class ligase activities > ATL-subclass ligase (92):
- Duzib133G0943
- Duzib116G0331
- Duzib093G2091
- Duzib264G0646
- Duzib128G2011
- Duzib187G0926
- Duzib106G0403
- Duzib093G1162
- Duzib187G0869
- Duzib114G1032
- Duzib133G0009
- Duzib187G1436
- Duzib187G0211
- Duzib147G0707
- Duzib041G0072
- Duzib187G0392
- Duzib052G0253
- Duzib138G0414
- Duzib133G1069
- Duzib132G0561
- Duzib041G0657
- Duzib160G0682
- Duzib187G1434
- Duzib093G0424
- Duzib147G0051
- Duzib248G0170
- Duzib248G0914
- Duzib170G0028
- Duzib151G0864
- Duzib170G0762
- Duzib168G0865
- Duzib150G0507
- Duzib168G0859
- Duzib106G0360
- Duzib151G0647
- Duzib147G0757
- Duzib147G0153
- Duzib213G0183
- Duzib106G0209
- Duzib235G1287
- Duzib248G1396
- Duzib205G1204
- Duzib192G0834
- Duzib268G1014
- Duzib093G1105
- Duzib177G0895
- Duzib251G0313
- Duzib192G0039
- Duzib170G0907
- Duzib187G1477
- Duzib116G0510
- Duzib170G0724
- Duzib187G1536
- Duzib235G0123
- Duzib268G0571
- Duzib147G0236
- Duzib132G0563
- Duzib116G0197
- Duzib116G0797
- Duzib264G1174
- Duzib116G0004
- Duzib177G1045
- Duzib133G0700
- Duzib168G1781
- Duzib052G1244
- Duzib168G2187
- Duzib151G0879
- Duzib147G0296
- Duzib205G1956
- Duzib268G1824
- Duzib106G0322
- Duzib114G0546
- Duzib268G0132
- Duzib068G0996
- Duzib106G0210
- Duzib138G0126
- Duzib147G1706
- Duzib138G0523
- Duzib084G1131
- Duzib248G0960
- Duzib211G0201
- Duzib150G1004
- Duzib052G1172
- Duzib168G1708
- Duzib084G1224
- Duzib093G0936
- Duzib084G0738
- Duzib093G0904
- Duzib106G0911
- Duzib128G1611
- Duzib212G0142
- Duzib128G0377

Protein homeostasis > ubiquitin-proteasome system > ubiquitin-fold protein conjugation > ubiquitin conjugation (ubiquitylation) > ubiquitin-ligase E3 activities > RING-domain E3 ligase activities > RING-H2-class ligase activities > BTL-subclass ligase (14):
Duzib052G0719, Duzib093G1084, Duzib106G0013, Duzib106G0436, Duzib106G0666, Duzib106G1871, Duzib114G0071, Duzib128G0334, Duzib150G1533, Duzib168G0321, Duzib168G0985, Duzib170G0001, Duzib177G0500, Duzib248G0616

Protein homeostasis > ubiquitin-proteasome system > ubiquitin-fold protein conjugation > ubiquitin conjugation (ubiquitylation) > ubiquitin-ligase E3 activities > RING-domain E3 ligase activities > RING-H2-class ligase activities > CTL-subclass ligase (25):
Duzib041G0535, Duzib052G0316, Duzib068G0915, Duzib084G0101, Duzib093G0363, Duzib093G1398, Duzib093G1873, Duzib106G1386, Duzib116G0443, Duzib128G0619, Duzib132G0227, Duzib138G0898, Duzib147G0229, Duzib150G0762, Duzib168G0567, Duzib168G1851, Duzib170G0055, Duzib170G0195, Duzib187G1450, Duzib205G0431, Duzib213G0202, Duzib248G1191, Duzib248G1643, Duzib268G0814, Duzib268G1602

Protein homeostasis > ubiquitin-proteasome system > ubiquitin-fold protein conjugation > ubiquitin conjugation (ubiquitylation) > ubiquitin-ligase E3 activities > RING-domain E3 ligase activities > RING-H2-class ligase activities > ubiquitin protein ligase (BRIZ) (2):
Duzib168G1186, Duzib235G1396

Protein homeostasis > ubiquitin-proteasome system > ubiquitin-fold protein conjugation > ubiquitin conjugation (ubiquitylation) > ubiquitin-ligase E3 activities > RING-domain E3 ligase activities > RING-H2-class ligase activities > ubiquitin protein ligase (RIN) (2):
Duzib068G0492, Duzib205G0424

Protein homeostasis > ubiquitin-proteasome system > ubiquitin-fold protein conjugation > ubiquitin conjugation (ubiquitylation) > ubiquitin-ligase E3 activities > RING-domain E3 ligase activities > RING-H2-class ligase activities > ubiquitin protein ligase (RFI2) (5):
Duzib128G0926, Duzib138G0033, Duzib211G0185, Duzib177G1061, Duzib133G0338

Protein homeostasis > ubiquitin-proteasome system > ubiquitin-fold protein conjugation > ubiquitin conjugation (ubiquitylation) > ubiquitin-ligase E3 activities > RING-domain E3 ligase activities > RING-H2-class ligase activities > ubiquitin protein ligase (RIE1) (15):
Duzib068G1043 Duzib084G1024 Duzib133G0664 Duzib138G0549 Duzib150G1570 Duzib168G0278 Duzib168G1422 Duzib170G0325 Duzib187G0482 Duzib192G0916 Duzib213G0973 Duzib235G1543 Duzib248G0550 Duzib251G0079 Duzib268G0706

Protein homeostasis > ubiquitin-proteasome system > ubiquitin-fold protein conjugation > ubiquitin conjugation (ubiquitylation) > ubiquitin-ligase E3 activities > RING-domain E3 ligase activities > RING-H2-class ligase activities > ubiquitin protein ligase (BRH) (5):
- Duzib138G0714
- Duzib133G1382
- Duzib084G1325
- Duzib068G0507
- Duzib205G1955
